# RNA processing > RNA 5'-end capping > CBP80-CBP20 mRNA Cap-Binding complex (CBC) > component CBP20

Organism: Chara braunii
Source: MapMan bin assignment (PLAZA 5.0)

Genes assigned to this bin (1):
- CBR_g4062

Identifier: 16.1.3.2
Parent bin: RNA processing > RNA 5'-end capping > CBP80-CBP20 mRNA Cap-Binding complex (CBC)
